A KEGG organism pathway
Organism: Methanobrevibacter arboriphilus (Prokaryotes > Archaea > Methanobacteriota > Methanobrevibacter)
Derived from the reference map by orthology, which does not show that the pathway is active here.
Only part of this genome's gene assignments is listed here.

[Reactions]
- D-Glucose 1-phosphate => UDP-glucose. UTP + D-Glucose 1-phosphate <=> Diphosphate + UDP-glucose (R00289, EC 2.7.7.9). Catalysed by UTP--glucose-1-phosphate uridylyltransferase: MarbSA_01420.
- D-Glucose 1-phosphate <=> D-Glucose 6-phosphate (R08639, EC 5.4.2.2). Catalysed by phosphomannomutase / phosphoglucomutase: MarbSA_09610.

Name of this pathway: Starch and sucrose metabolism - Methanobrevibacter arboriphilus
KEGG pathway maro00500
Class: Metabolism > Carbohydrate metabolism
